L-proline biosynthesis in Belliella pelovolcani

Class: Amino-acid biosynthesis. Proteins placed by automatic annotation (unreviewed entries).

Sub-pathway: L-glutamate 5-semialdehyde from L-glutamate
Step 1 of 2: glutamate 5-kinase (EC 2.7.2.11). Genes: proB (SAMN05421761_103268, A0A1N7LED7)
  L-glutamate + ATP = L-glutamyl 5-phosphate + ADP [RHEA:14877]
Step 2 of 2: glutamate-5-semialdehyde dehydrogenase (EC 1.2.1.41). Genes: proA (SAMN05421761_103267, A0A1N7LEG6)
  L-glutamate 5-semialdehyde + phosphate + NADP(+) = L-glutamyl 5-phosphate + NADPH + H(+) [RHEA:19541]

Sub-pathway: L-proline from L-glutamate 5-semialdehyde
Step 1 of 1: pyrroline-5-carboxylate reductase (EC 1.5.1.2). Genes: proC (SAMN05421761_103209, A0A1N7LBZ8)
  L-proline + NADP(+) = (S)-1-pyrroline-5-carboxylate + NADPH + 2 H(+) [RHEA:14109]
  L-proline + NAD(+) = (S)-1-pyrroline-5-carboxylate + NADH + 2 H(+) [RHEA:14105]

Not placed at a step:
Other members. Genes: SAMN05421761_105216 (A0A1N7M9E2)
